L-asparagine biosynthesis in Hymenobacter sediminicola

Class: Amino-acid biosynthesis. Proteins placed by automatic annotation (unreviewed entries).

Sub-pathway: L-asparagine from L-aspartate (ammonia route)
Step 1 of 1: aspartate--ammonia ligase (EC 6.3.1.1). Genes: asnA (H4317_07590, A0A7G7WBA5)
  L-aspartate + NH4(+) + ATP = L-asparagine + AMP + diphosphate + H(+) [RHEA:11372]
